EMBL GEMs Thalassospira australica NP3b2: 4 hydroxyphenylacetate catabolism
Organism: Thalassospira australica NP3b2
7 reactions and 4 genes.
The model file names no subsystems; reactions are grouped by the subsystem or pathway that their identifiers have in BiGG, VMH, KEGG or MetaCyc, so a group may be only a fragment of its pathway.

- H+ + NADH + O2 + 4-Hydroxyphenylacetate → H2O + NAD+ + 3-4-Dihydroxyphenylacetate in the cytosol. 4 hydroxyphenylacetate 3 monooxygenase nadh (EC 1.14.14.9), encoded by WP_033070422.1.
- O2 + 3-4-Dihydroxyphenylacetate → H+ + 2-Hydroxy-5-carboxymethylmuconate-Semialdehyde in the cytosol. 3 4 dihydroxyphenylacetate 2 3 dioxygenase (EC 1.13.11.15), no gene assigned.
- H2O + NAD+ + 2-Hydroxy-5-carboxymethylmuconate-Semialdehyde → 2 H+ + NADH + 5-Carboxymethyl-2-hydroxymuconate in the cytosol. 4 carboxy 2 hydroxymuconate 6 semialdehyde dehydrogenase (EC 1.2.1.60), encoded by WP_033069732.1.
- 5-Carboxymethyl-2-hydroxymuconate → 5-Carboxy-2-oxohept-3-enedioate in the cytosol. 5 carboxymethyl 2 hydroxymuconate delta isomerase (EC 5.3.3.10), no gene assigned.
- H+ + 5-Carboxy-2-oxohept-3-enedioate → CO2 + 2-Hydroxyhepta-2-4-dienedioate in the cytosol. 5 carboxy 2 oxohept 3 enedioate decarboxylation, encoded by WP_033068232.1 or WP_033068273.1.
- H2O + 2-Hydroxyhepta-2-4-dienedioate → 4-Hydroxy-2-ketopimelate in the cytosol. 2hh24dd hydratase, no gene assigned.
- 4-Hydroxy-2-ketopimelate → Pyruvate + Succinic semialdehyde in the cytosol. 4h2kpi Lyase (EC 4.1.2.52), no gene assigned.